Organism: Zoysia pacifica
Source: PlantRegMap (part 12 of 18)

Genes with the motif in their promoter, continued:
Zpz_sc00334.1.g00180.1.am.mk, Zpz_sc00185.1.g00090.1.sm.mkhc, Zpz_sc00035.1.g00820.1.sm.mkhc, Zpz_sc00032.1.g00440.1.sm.mk, Zpz_sc00234.1.g00150.1.sm.mkhc, Zpz_sc07148.1.g00010.1.am.mk, Zpz_sc01027.1.g00180.1.sm.mkhc, Zpz_sc01072.1.g00120.1.sm.mkhc, Zpz_sc00464.1.g00120.1.sm.mk, Zpz_sc00027.1.g00450.1.sm.mkhc, Zpz_sc00030.1.g00660.1.sm.mk, Zpz_sc00607.1.g00120.1.sm.mkhc, Zpz_sc01128.1.g00090.1.sm.mkhc, Zpz_sc00099.1.g00170.1.sm.mk, Zpz_sc01716.1.g00150.1.sm.mk, Zpz_sc02647.1.g00120.1.sm.mk, Zpz_sc00475.1.g00140.1.am.mk, Zpz_sc01379.1.g00080.1.sm.mkhc, Zpz_sc00440.1.g00080.1.am.mk, Zpz_sc03603.1.g00040.1.sm.mk, Zpz_sc00023.1.g00270.1.am.mk, Zpz_sc00244.1.g00260.1.am.mk, Zpz_sc00511.1.g00340.1.sm.mkhc, Zpz_sc00934.1.g00260.1.sm.mkhc, Zpz_sc00006.1.g00310.1.am.mk,
Zpz_sc01269.1.g00050.1.am.mk, Zpz_sc01408.1.g00130.1.am.mk, Zpz_sc08632.1.g00010.1.am.mk, Zpz_sc01694.1.g00220.1.sm.mk, Zpz_sc00501.1.g00150.1.sm.mk, Zpz_sc05150.1.g00010.1.am.mk, Zpz_sc00721.1.g00020.1.sm.mk, Zpz_sc01508.1.g00060.1.sm.mk, Zpz_sc00183.1.g00050.1.am.mk, Zpz_sc05370.1.g00020.1.sm.mk, Zpz_sc02592.1.g00090.1.am.mkhc, Zpz_sc01222.1.g00040.1.sm.mkhc, Zpz_sc02254.1.g00120.1.am.mk, Zpz_sc00883.1.g00080.1.am.mk, Zpz_sc00606.1.g00020.1.sm.mkhc, Zpz_sc02220.1.g00060.1.am.mkhc, Zpz_sc01809.1.g00090.1.am.mk, Zpz_sc00236.1.g00300.1.sm.mk, Zpz_sc01489.1.g00010.1.am.mkhc, Zpz_sc00046.1.g00760.1.sm.mkhc, Zpz_sc02468.1.g00040.1.am.mk, Zpz_sc00055.1.g00610.1.sm.mkhc, Zpz_sc00235.1.g00540.1.am.mkhc, Zpz_sc00001.1.g02870.1.am.mkhc, Zpz_sc01393.1.g00050.1.am.mk,
Zpz_sc00090.1.g00640.1.sm.mkhc, Zpz_sc00002.1.g01110.1.am.mk, Zpz_sc00532.1.g00280.1.sm.mkhc, Zpz_sc00191.1.g00070.1.es.mkhc, Zpz_sc02711.1.g00030.1.am.mk, Zpz_sc05153.1.g00020.1.sm.mk, Zpz_sc01942.1.g00130.1.sm.mk, Zpz_sc04223.1.g00050.1.sm.mk, Zpz_sc05387.1.g00020.1.am.mk, Zpz_sc00027.1.g00860.1.am.mk, Zpz_sc03054.1.g00060.1.am.mk, Zpz_sc01111.1.g00030.1.am.mk, Zpz_sc00411.1.g00300.1.sm.mkhc, Zpz_sc01365.1.g00130.1.sm.mkhc, Zpz_sc00223.1.g00550.1.sm.mk, Zpz_sc00104.1.g00510.1.sm.mk, Zpz_sc00362.1.g00070.1.sm.mk, Zpz_sc00628.1.g00240.1.sm.mkhc, Zpz_sc00318.1.g00280.1.sm.mkhc, Zpz_sc04352.1.g00010.1.sm.mkhc, Zpz_sc00363.1.g00320.1.am.mk, Zpz_sc01853.1.g00090.1.am.mk, Zpz_sc00483.1.g00160.1.sm.mk, Zpz_sc00217.1.g00230.1.am.mk, Zpz_sc00139.1.g00150.1.am.mk,
Zpz_sc00278.1.g00060.1.am.mkhc, Zpz_sc01676.1.g00210.1.sm.mkhc, Zpz_sc01087.1.g00070.1.es.mkhc, Zpz_sc03995.1.g00050.1.sm.mk, Zpz_sc00975.1.g00060.1.sm.mkhc, Zpz_sc00199.1.g00010.1.am.mk, Zpz_sc01467.1.g00010.1.sm.mkhc, Zpz_sc03097.1.g00030.1.am.mk, Zpz_sc03241.1.g00060.1.sm.mkhc, Zpz_sc00530.1.g00180.1.sm.mk, Zpz_sc01331.1.g00040.1.sm.mkhc, Zpz_sc01287.1.g00150.1.am.mk, Zpz_sc02839.1.g00090.1.sm.mk, Zpz_sc02121.1.g00030.1.am.mkhc, Zpz_sc01211.1.g00270.1.am.mk, Zpz_sc00181.1.g00320.1.sm.mk, Zpz_sc00275.1.g00130.1.am.mk, Zpz_sc01417.1.g00140.1.sm.mkhc, Zpz_sc00025.1.g00470.1.am.mk, Zpz_sc03030.1.g00050.1.sm.mkhc, Zpz_sc03311.1.g00030.1.sm.mkhc, Zpz_sc00526.1.g00300.1.am.mk, Zpz_sc00374.1.g00060.1.sm.mkhc, Zpz_sc01222.1.g00160.1.am.mk, Zpz_sc01707.1.g00130.1.am.mk,
Zpz_sc02202.1.g00040.1.sm.mkhc, Zpz_sc01489.1.g00120.1.sm.mkhc, Zpz_sc00717.1.g00060.1.sm.mkhc, Zpz_sc01352.1.g00030.1.sm.mkhc, Zpz_sc01005.1.g00200.1.sm.mkhc, Zpz_sc01011.1.g00050.1.am.mk, Zpz_sc04069.1.g00050.1.sm.mkhc, Zpz_sc00103.1.g00490.1.sm.mk, Zpz_sc01945.1.g00020.1.sm.mkhc, Zpz_sc02557.1.g00020.1.sm.mkhc, Zpz_sc00160.1.g00020.1.am.mkhc, Zpz_sc00372.1.g00350.1.sm.mk, Zpz_sc01092.1.g00150.1.sm.mkhc, Zpz_sc01112.1.g00270.1.am.mk, Zpz_sc00147.1.g00190.1.am.mk, Zpz_sc01043.1.g00110.1.am.mkhc, Zpz_sc01175.1.g00120.1.sm.mk, Zpz_sc00029.1.g00210.1.am.mkhc, Zpz_sc01129.1.g00100.1.am.mk, Zpz_sc00410.1.g00370.1.sm.mk, Zpz_sc00148.1.g00160.1.sm.mk, Zpz_sc00107.1.g00510.1.sm.mk, Zpz_sc00001.1.g00720.1.am.mkhc, Zpz_sc00735.1.g00190.1.am.mk, Zpz_sc00374.1.g00020.1.sm.mkhc,
Zpz_sc01506.1.g00030.1.am.mk, Zpz_sc02319.1.g00130.1.sm.mk, Zpz_sc02623.1.g00050.1.sm.mk, Zpz_sc01055.1.g00200.1.sm.mkhc, Zpz_sc00161.1.g00030.1.sm.mkhc, Zpz_sc00062.1.g00070.1.sm.mkhc, Zpz_sc02138.1.g00040.1.sm.mkhc, Zpz_sc03725.1.g00010.1.sm.mk, Zpz_sc02359.1.g00030.1.sm.mk, Zpz_sc01427.1.g00070.1.sm.mkhc, Zpz_sc00047.1.g00510.1.am.mkhc, Zpz_sc00092.1.g00260.1.sm.mkhc, Zpz_sc00446.1.g00010.1.am.mk, Zpz_sc00133.1.g00090.1.am.mk, Zpz_sc00350.1.g00140.1.sm.mkhc, Zpz_sc00031.1.g00250.1.sm.mk, Zpz_sc00005.1.g00250.1.am.mkhc, Zpz_sc01095.1.g00150.1.sm.mkhc, Zpz_sc02824.1.g00060.1.am.mk, Zpz_sc00360.1.g00100.1.sm.mkhc, Zpz_sc02549.1.g00020.1.sm.mkhc, Zpz_sc00883.1.g00200.1.sm.mk, Zpz_sc00580.1.g00050.1.am.mk, Zpz_sc01419.1.g00110.1.sm.mkhc, Zpz_sc00124.1.g00750.1.am.mkhc,
Zpz_sc03517.1.g00020.1.sm.mkhc, Zpz_sc00274.1.g00010.1.am.mk, Zpz_sc00725.1.g00010.1.am.mk, Zpz_sc00043.1.g00360.1.am.mk, Zpz_sc00653.1.g00070.1.sm.mkhc, Zpz_sc00088.1.g00060.1.am.mkhc, Zpz_sc01831.1.g00020.1.am.mk, Zpz_sc00141.1.g00440.1.am.mk, Zpz_sc00332.1.g00220.1.sm.mkhc, Zpz_sc01742.1.g00170.1.sm.mk, Zpz_sc00620.1.g00280.1.sm.mk, Zpz_sc01066.1.g00280.1.am.mk, Zpz_sc00886.1.g00080.1.sm.mkhc, Zpz_sc00311.1.g00150.1.am.mkhc, Zpz_sc01516.1.g00180.1.am.mk, Zpz_sc00719.1.g00250.1.am.mk, Zpz_sc00314.1.g00110.1.sm.mkhc, Zpz_sc00058.1.g00190.1.sm.mkhc, Zpz_sc00166.1.g00420.1.am.mk, Zpz_sc03576.1.g00030.1.sm.mkhc, Zpz_sc00013.1.g00400.1.am.mkhc, Zpz_sc03372.1.g00070.1.sm.mkhc, Zpz_sc01642.1.g00130.1.sm.mk, Zpz_sc00036.1.g00090.1.am.mk, Zpz_sc02628.1.g00030.1.sm.mk,
Zpz_sc00002.1.g01390.1.am.mk, Zpz_sc00868.1.g00100.1.es.mkhc, Zpz_sc00042.1.g00020.1.sm.mkhc, Zpz_sc00592.1.g00150.1.sm.mkhc, Zpz_sc01864.1.g00060.1.am.mk, Zpz_sc01230.1.g00160.1.sm.mk, Zpz_sc00058.1.g00150.1.am.mk, Zpz_sc01860.1.g00130.1.am.mk, Zpz_sc01891.1.g00090.1.am.mk, Zpz_sc00916.1.g00270.1.sm.mk, Zpz_sc00341.1.g00130.1.sm.mkhc, Zpz_sc00077.1.g00170.1.sm.mk, Zpz_sc00657.1.g00090.1.am.mk, Zpz_sc03132.1.g00040.1.sm.mkhc, Zpz_sc00050.1.g00670.1.sm.mkhc, Zpz_sc00370.1.g00150.1.am.mk, Zpz_sc00017.1.g00800.1.sm.mkhc, Zpz_sc01218.1.g00050.1.sm.mk, Zpz_sc00348.1.g00040.1.am.mk, Zpz_sc00542.1.g00040.1.sm.mkhc, Zpz_sc00815.1.g00070.1.sm.mkhc, Zpz_sc00915.1.g00260.1.sm.mkhc, Zpz_sc00002.1.g01170.1.am.mk, Zpz_sc03033.1.g00010.1.sm.mk, Zpz_sc00030.1.g00420.1.sm.mk,
Zpz_sc04610.1.g00040.1.am.mk, Zpz_sc00445.1.g00160.1.am.mk, Zpz_sc04832.1.g00020.1.am.mkhc, Zpz_sc03696.1.g00030.1.sm.mk, Zpz_sc00514.1.g00280.1.am.mk, Zpz_sc00258.1.g00270.1.am.mk, Zpz_sc02111.1.g00050.1.sm.mk, Zpz_sc01720.1.g00140.1.sm.mkhc, Zpz_sc03906.1.g00030.1.am.mk, Zpz_sc00241.1.g00260.1.sm.mk, Zpz_sc00362.1.g00020.1.am.mk, Zpz_sc00443.1.g00330.1.am.mk, Zpz_sc01913.1.g00020.1.am.mk, Zpz_sc00504.1.g00020.1.sm.mkhc, Zpz_sc00518.1.g00120.1.am.mk, Zpz_sc01601.1.g00020.1.am.mk, Zpz_sc01254.1.g00160.1.am.mk, Zpz_sc01026.1.g00070.1.sm.mkhc, Zpz_sc02249.1.g00100.1.am.mk, Zpz_sc00807.1.g00070.1.sm.mk, Zpz_sc00181.1.g00460.1.es.mkhc, Zpz_sc00289.1.g00320.1.sm.mkhc, Zpz_sc02337.1.g00070.1.am.mk, Zpz_sc00485.1.g00300.1.sm.mkhc, Zpz_sc02241.1.g00030.1.am.mk,
Zpz_sc00435.1.g00390.1.sm.mkhc, Zpz_sc02238.1.g00090.1.am.mk, Zpz_sc04175.1.g00020.1.sm.mkhc, Zpz_sc01189.1.g00240.1.am.mkhc, Zpz_sc00935.1.g00200.1.sm.mk, Zpz_sc00142.1.g00030.1.am.mk, Zpz_sc01354.1.g00080.1.sm.mkhc, Zpz_sc07034.1.g00010.1.am.mk, Zpz_sc00554.1.g00280.1.am.mk, Zpz_sc01963.1.g00150.1.sm.mkhc, Zpz_sc02452.1.g00010.1.am.mk, Zpz_sc00236.1.g00290.1.am.mk, Zpz_sc01254.1.g00120.1.sm.mk, Zpz_sc00088.1.g00510.1.am.mk, Zpz_sc01074.1.g00010.1.am.mk, Zpz_sc07674.1.g00010.1.am.mk, Zpz_sc00013.1.g00100.1.sm.mkhc, Zpz_sc00056.1.g00270.1.sm.mk, Zpz_sc00125.1.g00370.1.sm.mk, Zpz_sc00794.1.g00110.1.am.mk, Zpz_sc05092.1.g00020.1.sm.mkhc, Zpz_sc00043.1.g00190.1.sm.mkhc, Zpz_sc00119.1.g00070.1.sm.mkhc, Zpz_sc01067.1.g00010.1.sm.mk, Zpz_sc00209.1.g00230.1.am.mkhc,
Zpz_sc04497.1.g00010.1.sm.mkhc, Zpz_sc00283.1.g00060.1.sm.mkhc, Zpz_sc02268.1.g00050.1.am.mk, Zpz_sc00152.1.g00040.1.sm.mkhc, Zpz_sc00604.1.g00010.1.sm.mk, Zpz_sc00519.1.g00070.1.am.mkhc, Zpz_sc00642.1.g00070.1.am.mk, Zpz_sc04833.1.g00010.1.am.mk, Zpz_sc00273.1.g00080.1.sm.mkhc, Zpz_sc01881.1.g00020.1.am.mkhc, Zpz_sc04059.1.g00100.1.sm.mk, Zpz_sc00350.1.g00100.1.sm.mk, Zpz_sc03480.1.g00020.1.sm.mk, Zpz_sc01308.1.g00020.1.sm.mkhc, Zpz_sc00865.1.g00060.1.sm.mk, Zpz_sc04304.1.g00020.1.am.mk, Zpz_sc02571.1.g00040.1.am.mk, Zpz_sc00166.1.g00030.1.am.mk, Zpz_sc00627.1.g00410.1.sm.mkhc, Zpz_sc05425.1.g00030.1.sm.mk, Zpz_sc00167.1.g00280.1.sm.mk, Zpz_sc00584.1.g00060.1.am.mk, Zpz_sc00773.1.g00150.1.sm.mkhc, Zpz_sc00867.1.g00040.1.sm.mkhc, Zpz_sc00767.1.g00120.1.am.mk,
Zpz_sc00376.1.g00130.1.am.mkhc, Zpz_sc01552.1.g00170.1.am.mk, Zpz_sc01578.1.g00050.1.sm.mk, Zpz_sc02375.1.g00080.1.sm.mkhc, Zpz_sc00382.1.g00280.1.sm.mkhc, Zpz_sc01634.1.g00050.1.sm.mkhc, Zpz_sc00798.1.g00070.1.am.mk, Zpz_sc04904.1.g00030.1.am.mk, Zpz_sc00004.1.g00680.1.sm.mkhc, Zpz_sc00626.1.g00150.1.am.mk, Zpz_sc00339.1.g00360.1.am.mk, Zpz_sc01370.1.g00090.1.sm.mkhc, Zpz_sc08211.1.g00010.1.am.mk, Zpz_sc00216.1.g00150.1.am.mk, Zpz_sc00036.1.g00030.1.sm.mkhc, Zpz_sc00361.1.g00370.1.sm.mkhc, Zpz_sc03683.1.g00040.1.sm.mkhc, Zpz_sc03545.1.g00020.1.sm.mkhc, Zpz_sc02997.1.g00040.1.sm.mkhc, Zpz_sc00026.1.g00790.1.am.mk, Zpz_sc00927.1.g00070.1.am.mk, Zpz_sc00370.1.g00030.1.sm.mk, Zpz_sc00237.1.g00560.1.am.mk, Zpz_sc03243.1.g00030.1.am.mkhc, Zpz_sc02614.1.g00050.1.sm.mkhc,
Zpz_sc02924.1.g00050.1.sm.mk, Zpz_sc02366.1.g00050.1.sm.mk, Zpz_sc00366.1.g00090.1.am.mk, Zpz_sc00609.1.g00090.1.sm.mkhc, Zpz_sc00223.1.g00180.1.am.mk, Zpz_sc02590.1.g00030.1.sm.mkhc, Zpz_sc04188.1.g00030.1.am.mk, Zpz_sc00924.1.g00100.1.sm.mkhc, Zpz_sc00253.1.g00260.1.am.mk, Zpz_sc02058.1.g00030.1.am.mk, Zpz_sc00586.1.g00170.1.am.mkhc, Zpz_sc00957.1.g00130.1.sm.mkhc, Zpz_sc01089.1.g00010.1.am.mk, Zpz_sc00627.1.g00120.1.sm.mk, Zpz_sc02077.1.g00130.1.sm.mkhc, Zpz_sc00271.1.g00150.1.am.mk, Zpz_sc00143.1.g00520.1.sm.mkhc, Zpz_sc00077.1.g00020.1.sm.mkhc, Zpz_sc00911.1.g00060.1.sm.mkhc, Zpz_sc00921.1.g00040.1.sm.mk, Zpz_sc03260.1.g00020.1.am.mk, Zpz_sc02185.1.g00060.1.sm.mk, Zpz_sc00039.1.g00180.1.am.mkhc, Zpz_sc04737.1.g00070.1.am.mk, Zpz_sc00039.1.g00770.1.sm.mk,
Zpz_sc03923.1.g00020.1.am.mk, Zpz_sc01416.1.g00080.1.sm.mkhc, Zpz_sc01368.1.g00140.1.sm.mkhc, Zpz_sc01112.1.g00150.1.sm.mk, Zpz_sc00393.1.g00300.1.am.mk, Zpz_sc00012.1.g00390.1.am.mk, Zpz_sc00160.1.g00140.1.am.mk, Zpz_sc00286.1.g00050.1.sm.mkhc, Zpz_sc02615.1.g00020.1.am.mk, Zpz_sc03678.1.g00020.1.sm.mkhc, Zpz_sc00869.1.g00090.1.am.mk, Zpz_sc00603.1.g00110.1.am.mk, Zpz_sc02118.1.g00160.1.am.mk, Zpz_sc00393.1.g00170.1.sm.mkhc, Zpz_sc00797.1.g00310.1.sm.mk, Zpz_sc05147.1.g00040.1.am.mk, Zpz_sc00045.1.g00710.1.sm.mkhc, Zpz_sc01225.1.g00140.1.sm.mkhc, Zpz_sc00251.1.g00230.1.am.mk, Zpz_sc00547.1.g00260.1.am.mk, Zpz_sc00533.1.g00290.1.am.mk, Zpz_sc00367.1.g00130.1.sm.mkhc, Zpz_sc04399.1.g00020.1.sm.mkhc, Zpz_sc03182.1.g00020.1.am.mkhc, Zpz_sc06921.1.g00010.1.am.mk,
Zpz_sc00168.1.g00520.1.sm.mkhc, Zpz_sc00894.1.g00110.1.am.mk, Zpz_sc00890.1.g00220.1.sm.mk, Zpz_sc01903.1.g00040.1.am.mk, Zpz_sc00979.1.g00200.1.am.mk, Zpz_sc01028.1.g00040.1.sm.mk, Zpz_sc04484.1.g00010.1.sm.mkhc, Zpz_sc00817.1.g00250.1.sm.mkhc, Zpz_sc00050.1.g00900.1.sm.mkhc, Zpz_sc00316.1.g00460.1.am.mk, Zpz_sc00006.1.g00530.1.am.mk, Zpz_sc02077.1.g00090.1.am.mk, Zpz_sc01047.1.g00240.1.am.mk, Zpz_sc01653.1.g00060.1.am.mk, Zpz_sc05198.1.g00020.1.am.mk, Zpz_sc03449.1.g00020.1.am.mkhc, Zpz_sc00321.1.g00050.1.sm.mk, Zpz_sc01553.1.g00140.1.sm.mkhc, Zpz_sc02093.1.g00050.1.am.mk, Zpz_sc00406.1.g00120.1.am.mk, Zpz_sc00356.1.g00140.1.am.mk, Zpz_sc00647.1.g00150.1.am.mk, Zpz_sc03881.1.g00020.1.am.mkhc, Zpz_sc00861.1.g00050.1.sm.mkhc, Zpz_sc00661.1.g00050.1.sm.mk,
Zpz_sc00464.1.g00040.1.sm.mkhc, Zpz_sc01605.1.g00150.1.am.mk, Zpz_sc00523.1.g00170.1.sm.mkhc, Zpz_sc00940.1.g00130.1.am.mkhc, Zpz_sc00124.1.g00130.1.am.mk, Zpz_sc03658.1.g00050.1.am.mk, Zpz_sc00014.1.g00700.1.sm.mkhc, Zpz_sc00269.1.g00250.1.am.mkhc, Zpz_sc02389.1.g00010.1.am.mk, Zpz_sc01217.1.g00010.1.sm.mkhc, Zpz_sc06086.1.g00020.1.am.mk, Zpz_sc00005.1.g00720.1.sm.mk, Zpz_sc01056.1.g00060.1.am.mkhc, Zpz_sc00200.1.g00390.1.am.mkhc, Zpz_sc00185.1.g00010.1.am.mk, Zpz_sc01630.1.g00030.1.am.mk, Zpz_sc00234.1.g00140.1.sm.mkhc, Zpz_sc02243.1.g00090.1.am.mk, Zpz_sc07855.1.g00010.1.am.mk, Zpz_sc01028.1.g00060.1.am.mkhc, Zpz_sc00315.1.g00200.1.am.mkhc, Zpz_sc01316.1.g00040.1.sm.mk, Zpz_sc00174.1.g00620.1.sm.mkhc, Zpz_sc00069.1.g00100.1.sm.mkhc, Zpz_sc00588.1.g00180.1.am.mk,
Zpz_sc00267.1.g00380.1.am.mkhc, Zpz_sc00423.1.g00110.1.am.mk, Zpz_sc00414.1.g00090.1.sm.mkhc, Zpz_sc00647.1.g00080.1.am.mkhc, Zpz_sc00410.1.g00230.1.sm.mk, Zpz_sc00420.1.g00230.1.sm.mk, Zpz_sc00563.1.g00180.1.sm.mkhc, Zpz_sc00774.1.g00240.1.sm.mkhc, Zpz_sc00436.1.g00150.1.sm.mkhc, Zpz_sc02142.1.g00060.1.sm.mk, Zpz_sc00782.1.g00050.1.sm.mk, Zpz_sc01255.1.g00010.1.am.mk, Zpz_sc01510.1.g00030.1.am.mk, Zpz_sc00091.1.g00710.1.sm.mkhc, Zpz_sc01047.1.g00160.1.sm.mkhc, Zpz_sc00027.1.g00550.1.am.mk, Zpz_sc01056.1.g00100.1.am.mk, Zpz_sc02972.1.g00030.1.am.mk, Zpz_sc00197.1.g00370.1.sm.mk, Zpz_sc01115.1.g00190.1.sm.mkhc, Zpz_sc00219.1.g00110.1.am.mk, Zpz_sc02776.1.g00030.1.am.mk, Zpz_sc00422.1.g00320.1.am.mk, Zpz_sc02465.1.g00140.1.sm.mk, Zpz_sc00329.1.g00160.1.am.mk,
Zpz_sc01081.1.g00070.1.sm.mkhc, Zpz_sc04552.1.g00010.1.sm.mk, Zpz_sc03566.1.g00020.1.am.mk, Zpz_sc02941.1.g00010.1.sm.mk, Zpz_sc00745.1.g00260.1.am.mkhc, Zpz_sc01470.1.g00130.1.sm.mk, Zpz_sc00281.1.g00240.1.am.mk, Zpz_sc00806.1.g00030.1.sm.mkhc, Zpz_sc00135.1.g00140.1.sm.mkhc, Zpz_sc00434.1.g00080.1.sm.mkhc, Zpz_sc01860.1.g00040.1.am.mk, Zpz_sc00058.1.g00200.1.sm.mk, Zpz_sc02242.1.g00020.1.sm.mkhc, Zpz_sc00978.1.g00040.1.sm.mkhc, Zpz_sc01805.1.g00040.1.sm.mk, Zpz_sc02695.1.g00040.1.am.mk, Zpz_sc00856.1.g00220.1.am.mk, Zpz_sc00137.1.g00100.1.am.mk, Zpz_sc00037.1.g00200.1.am.mk, Zpz_sc02606.1.g00030.1.am.mkhc, Zpz_sc00477.1.g00120.1.am.mk, Zpz_sc00521.1.g00130.1.sm.mk, Zpz_sc00569.1.g00120.1.am.mk, Zpz_sc00414.1.g00360.1.sm.mkhc, Zpz_sc00793.1.g00020.1.sm.mk,
Zpz_sc02323.1.g00090.1.am.mk, Zpz_sc11529.1.g00010.1.am.mk, Zpz_sc00794.1.g00060.1.sm.mkhc, Zpz_sc00143.1.g00570.1.sm.mkhc, Zpz_sc00011.1.g00210.1.sm.mkhc, Zpz_sc01126.1.g00310.1.am.mk, Zpz_sc00034.1.g00570.1.am.mk, Zpz_sc00177.1.g00010.1.am.mk, Zpz_sc02546.1.g00050.1.am.mk, Zpz_sc04108.1.g00010.1.am.mk, Zpz_sc00217.1.g00300.1.sm.mk, Zpz_sc00045.1.g00350.1.sm.mkhc, Zpz_sc01021.1.g00040.1.am.mk, Zpz_sc04389.1.g00010.1.sm.mkhc, Zpz_sc02996.1.g00080.1.am.mk, Zpz_sc05065.1.g00030.1.am.mk, Zpz_sc00244.1.g00150.1.am.mk, Zpz_sc00368.1.g00120.1.sm.mk, Zpz_sc01521.1.g00080.1.sm.mkhc, Zpz_sc00112.1.g00080.1.am.mk, Zpz_sc01039.1.g00210.1.sm.mk, Zpz_sc02242.1.g00010.1.sm.mk, Zpz_sc00818.1.g00180.1.am.mk, Zpz_sc00966.1.g00190.1.sm.mk, Zpz_sc03084.1.g00020.1.sm.mkhc,
Zpz_sc00732.1.g00110.1.sm.mkhc, Zpz_sc01484.1.g00140.1.sm.mkhc, Zpz_sc02804.1.g00120.1.sm.mk, Zpz_sc00539.1.g00120.1.sm.mk, Zpz_sc00050.1.g00060.1.sm.mkhc, Zpz_sc00140.1.g00440.1.sm.mkhc, Zpz_sc00976.1.g00030.1.am.mk, Zpz_sc03651.1.g00040.1.sm.mk, Zpz_sc03070.1.g00020.1.sm.mkhc, Zpz_sc00812.1.g00060.1.am.mk, Zpz_sc02131.1.g00040.1.am.mk, Zpz_sc00609.1.g00060.1.am.mk, Zpz_sc00899.1.g00130.1.am.mk, Zpz_sc02021.1.g00110.1.am.mk, Zpz_sc04395.1.g00010.1.sm.mk, Zpz_sc03444.1.g00030.1.sm.mkhc, Zpz_sc01128.1.g00130.1.sm.mk, Zpz_sc01742.1.g00120.1.am.mk, Zpz_sc02313.1.g00020.1.es.mkhc, Zpz_sc05617.1.g00010.1.am.mk, Zpz_sc01012.1.g00150.1.am.mk, Zpz_sc01360.1.g00190.1.sm.mkhc, Zpz_sc03692.1.g00020.1.sm.mkhc, Zpz_sc01122.1.g00060.1.sm.mkhc, Zpz_sc03738.1.g00070.1.am.mk,
Zpz_sc03007.1.g00020.1.sm.mkhc, Zpz_sc00294.1.g00160.1.sm.mk, Zpz_sc00098.1.g00100.1.am.mk, Zpz_sc00134.1.g00610.1.sm.mkhc, Zpz_sc00013.1.g00630.1.am.mk, Zpz_sc00560.1.g00250.1.am.mk, Zpz_sc00034.1.g00680.1.sm.mk, Zpz_sc02382.1.g00060.1.sm.mk, Zpz_sc01952.1.g00130.1.am.mk, Zpz_sc00093.1.g00100.1.sm.mk, Zpz_sc02978.1.g00060.1.sm.mk, Zpz_sc00924.1.g00090.1.sm.mkhc, Zpz_sc04295.1.g00010.1.am.mk, Zpz_sc01337.1.g00070.1.sm.mk, Zpz_sc00035.1.g00280.1.sm.mk, Zpz_sc00120.1.g00030.1.am.mk, Zpz_sc00633.1.g00010.1.am.mk, Zpz_sc02452.1.g00020.1.sm.mkhc, Zpz_sc00282.1.g00300.1.sm.mkhc, Zpz_sc00817.1.g00180.1.sm.mk, Zpz_sc03484.1.g00040.1.sm.mk, Zpz_sc01220.1.g00070.1.am.mk, Zpz_sc01633.1.g00160.1.am.mk, Zpz_sc00310.1.g00250.1.am.mk, Zpz_sc00046.1.g00470.1.am.mk,
Zpz_sc00580.1.g00070.1.am.mk, Zpz_sc01129.1.g00150.1.am.mk, Zpz_sc00941.1.g00060.1.sm.mk, Zpz_sc02086.1.g00030.1.am.mk, Zpz_sc03732.1.g00020.1.sm.mk, Zpz_sc01048.1.g00200.1.sm.mk, Zpz_sc02947.1.g00110.1.sm.mk, Zpz_sc00780.1.g00210.1.am.mk, Zpz_sc01977.1.g00030.1.am.mk, Zpz_sc00940.1.g00200.1.sm.mk, Zpz_sc01197.1.g00130.1.am.mk, Zpz_sc01733.1.g00120.1.sm.mkhc, Zpz_sc00003.1.g01260.1.sm.mk, Zpz_sc01773.1.g00100.1.sm.mk, Zpz_sc01682.1.g00090.1.am.mk, Zpz_sc03259.1.g00030.1.sm.mkhc, Zpz_sc02307.1.g00110.1.sm.mk, Zpz_sc00854.1.g00350.1.sm.mkhc, Zpz_sc01572.1.g00030.1.am.mk, Zpz_sc00530.1.g00150.1.sm.mkhc, Zpz_sc00690.1.g00040.1.am.mk, Zpz_sc01021.1.g00160.1.am.mk, Zpz_sc00941.1.g00030.1.sm.mkhc, Zpz_sc02475.1.g00100.1.sm.mk, Zpz_sc00946.1.g00200.1.sm.mk,
Zpz_sc06064.1.g00020.1.am.mk, Zpz_sc03419.1.g00010.1.sm.mk, Zpz_sc00183.1.g00030.1.sm.mkhc, Zpz_sc00522.1.g00210.1.sm.mkhc, Zpz_sc00622.1.g00140.1.sm.mk, Zpz_sc00257.1.g00020.1.am.mk, Zpz_sc02828.1.g00040.1.sm.mkhc, Zpz_sc00355.1.g00030.1.sm.mkhc, Zpz_sc00708.1.g00020.1.sm.mkhc, Zpz_sc03497.1.g00020.1.am.mk, Zpz_sc00896.1.g00040.1.am.mk, Zpz_sc00394.1.g00010.1.sm.mk, Zpz_sc00124.1.g00340.1.am.mk, Zpz_sc00059.1.g00110.1.am.mk, Zpz_sc00338.1.g00120.1.sm.mkhc, Zpz_sc00264.1.g00300.1.sm.mk, Zpz_sc00155.1.g00320.1.am.mk, Zpz_sc00239.1.g00310.1.sm.mk, Zpz_sc01327.1.g00050.1.am.mk, Zpz_sc00275.1.g00110.1.sm.mkhc, Zpz_sc00046.1.g00340.1.am.mk, Zpz_sc02851.1.g00090.1.sm.mk, Zpz_sc00582.1.g00050.1.sm.mkhc, Zpz_sc00546.1.g00170.1.am.mk, Zpz_sc00153.1.g00180.1.sm.mk,
Zpz_sc02448.1.g00120.1.am.mk, Zpz_sc00269.1.g00320.1.am.mk, Zpz_sc00888.1.g00180.1.sm.mk, Zpz_sc01121.1.g00050.1.sm.mk, Zpz_sc00508.1.g00020.1.sm.mk, Zpz_sc00237.1.g00680.1.am.mk, Zpz_sc01693.1.g00010.1.am.mk, Zpz_sc00032.1.g00480.1.sm.mkhc, Zpz_sc00071.1.g00140.1.sm.mk, Zpz_sc00435.1.g00430.1.sm.mkhc, Zpz_sc03117.1.g00050.1.sm.mkhc, Zpz_sc04159.1.g00020.1.am.mk, Zpz_sc03501.1.g00070.1.am.mk, Zpz_sc00006.1.g00380.1.am.mk, Zpz_sc00107.1.g00470.1.sm.mkhc, Zpz_sc03438.1.g00050.1.am.mk, Zpz_sc00791.1.g00030.1.es.mkhc, Zpz_sc07493.1.g00010.1.sm.mk, Zpz_sc00258.1.g00310.1.am.mk, Zpz_sc01332.1.g00020.1.sm.mkhc, Zpz_sc00208.1.g00430.1.am.mk, Zpz_sc00421.1.g00180.1.am.mk, Zpz_sc01019.1.g00130.1.sm.mkhc, Zpz_sc00362.1.g00290.1.am.mk, Zpz_sc02464.1.g00060.1.sm.mk,
Zpz_sc02347.1.g00030.1.sm.mkhc, Zpz_sc01536.1.g00030.1.am.mkhc, Zpz_sc00780.1.g00160.1.sm.mk, Zpz_sc04638.1.g00010.1.sm.mkhc, Zpz_sc01983.1.g00050.1.sm.mk, Zpz_sc01089.1.g00200.1.am.mk, Zpz_sc00050.1.g00660.1.sm.mk, Zpz_sc02112.1.g00130.1.sm.mk, Zpz_sc00391.1.g00410.1.sm.mk, Zpz_sc02616.1.g00050.1.sm.mk, Zpz_sc00120.1.g00050.1.am.mk, Zpz_sc00714.1.g00250.1.sm.mkhc, Zpz_sc00341.1.g00380.1.am.mkhc, Zpz_sc03383.1.g00010.1.am.mk, Zpz_sc02575.1.g00020.1.sm.mkhc, Zpz_sc00814.1.g00030.1.am.mk, Zpz_sc03543.1.g00060.1.sm.mkhc, Zpz_sc01294.1.g00190.1.am.mk, Zpz_sc00322.1.g00060.1.sm.mk, Zpz_sc00767.1.g00030.1.sm.mk, Zpz_sc00036.1.g00290.1.sm.mkhc, Zpz_sc00765.1.g00170.1.sm.mkhc, Zpz_sc00378.1.g00190.1.sm.mkhc, Zpz_sc00046.1.g00560.1.am.mkhc, Zpz_sc02778.1.g00020.1.am.mk,
Zpz_sc00263.1.g00220.1.am.mkhc, Zpz_sc01055.1.g00100.1.am.mk, Zpz_sc03032.1.g00070.1.sm.mk, Zpz_sc00582.1.g00140.1.am.mk, Zpz_sc00067.1.g00380.1.am.mk, Zpz_sc00426.1.g00020.1.am.mk, Zpz_sc00004.1.g00290.1.am.mk, Zpz_sc00565.1.g00110.1.am.mk, Zpz_sc01023.1.g00080.1.am.mk, Zpz_sc00029.1.g00420.1.sm.mk, Zpz_sc04161.1.g00020.1.sm.mkhc, Zpz_sc00020.1.g00500.1.sm.mk, Zpz_sc02297.1.g00010.1.am.mk, Zpz_sc01462.1.g00060.1.sm.mk, Zpz_sc02873.1.g00050.1.sm.mkhc, Zpz_sc01036.1.g00080.1.sm.mk, Zpz_sc01469.1.g00060.1.sm.mkhc, Zpz_sc00175.1.g00250.1.am.mk, Zpz_sc01802.1.g00010.1.sm.mk, Zpz_sc00212.1.g00120.1.am.mk, Zpz_sc00635.1.g00280.1.sm.mk, Zpz_sc00438.1.g00270.1.am.mkhc, Zpz_sc05215.1.g00020.1.am.mk, Zpz_sc01814.1.g00070.1.am.mk, Zpz_sc05038.1.g00010.1.am.mkhc,
Zpz_sc05340.1.g00020.1.sm.mkhc, Zpz_sc00272.1.g00200.1.am.mk, Zpz_sc00817.1.g00130.1.sm.mkhc, Zpz_sc02195.1.g00140.1.am.mk, Zpz_sc01253.1.g00120.1.am.mkhc, Zpz_sc01979.1.g00050.1.sm.mk, Zpz_sc00062.1.g00490.1.sm.mkhc, Zpz_sc00278.1.g00180.1.am.mk, Zpz_sc00645.1.g00290.1.sm.mk, Zpz_sc01039.1.g00190.1.am.mk, Zpz_sc02998.1.g00030.1.am.mk, Zpz_sc00788.1.g00010.1.sm.mk, Zpz_sc04188.1.g00020.1.sm.mk, Zpz_sc04118.1.g00030.1.am.mk, Zpz_sc00398.1.g00050.1.sm.mk, Zpz_sc00194.1.g00070.1.sm.mk, Zpz_sc00490.1.g00100.1.sm.mk, Zpz_sc00401.1.g00080.1.am.mk, Zpz_sc00670.1.g00180.1.sm.mkhc, Zpz_sc00435.1.g00080.1.am.mk, Zpz_sc00717.1.g00300.1.sm.mk, Zpz_sc00535.1.g00430.1.sm.mkhc, Zpz_sc01755.1.g00080.1.am.mk, Zpz_sc00831.1.g00250.1.sm.mk, Zpz_sc00588.1.g00270.1.sm.mkhc,
Zpz_sc01552.1.g00140.1.sm.mk, Zpz_sc00074.1.g00560.1.sm.mk, Zpz_sc00437.1.g00120.1.sm.mk, Zpz_sc00003.1.g00190.1.am.mk, Zpz_sc00437.1.g00230.1.sm.mk, Zpz_sc02082.1.g00070.1.sm.mk, Zpz_sc00012.1.g00120.1.am.mk, Zpz_sc00516.1.g00050.1.am.mkhc, Zpz_sc01798.1.g00020.1.sm.mk, Zpz_sc03582.1.g00100.1.am.mk, Zpz_sc02657.1.g00050.1.sm.mkhc, Zpz_sc01039.1.g00060.1.am.mk, Zpz_sc00267.1.g00320.1.am.mk, Zpz_sc00627.1.g00260.1.sm.mkhc, Zpz_sc03413.1.g00040.1.am.mk, Zpz_sc01469.1.g00020.1.sm.mk, Zpz_sc00981.1.g00150.1.am.mk, Zpz_sc01536.1.g00140.1.sm.mk, Zpz_sc01317.1.g00200.1.am.mk, Zpz_sc03501.1.g00010.1.am.mk, Zpz_sc01125.1.g00090.1.am.mk, Zpz_sc00146.1.g00380.1.am.mk, Zpz_sc01154.1.g00020.1.sm.mkhc, Zpz_sc04056.1.g00030.1.am.mk, Zpz_sc00242.1.g00070.1.am.mkhc,
Zpz_sc00476.1.g00230.1.sm.mkhc, Zpz_sc00414.1.g00170.1.am.mkhc, Zpz_sc03867.1.g00050.1.sm.mk, Zpz_sc00010.1.g00060.1.am.mk, Zpz_sc00148.1.g00130.1.sm.mk, Zpz_sc02331.1.g00090.1.am.mk, Zpz_sc01221.1.g00170.1.am.mk, Zpz_sc00018.1.g00360.1.sm.mkhc, Zpz_sc01916.1.g00110.1.sm.mk, Zpz_sc00001.1.g02400.1.sm.mk, Zpz_sc02285.1.g00100.1.sm.mk, Zpz_sc01032.1.g00240.1.sm.mkhc, Zpz_sc03060.1.g00040.1.am.mk, Zpz_sc01714.1.g00120.1.am.mk, Zpz_sc02290.1.g00040.1.sm.mk, Zpz_sc03539.1.g00060.1.am.mkhc, Zpz_sc00782.1.g00290.1.sm.mk, Zpz_sc00999.1.g00090.1.sm.mkhc, Zpz_sc01042.1.g00050.1.sm.mk, Zpz_sc00730.1.g00230.1.sm.mk, Zpz_sc00699.1.g00140.1.am.mk, Zpz_sc00979.1.g00030.1.am.mk, Zpz_sc02278.1.g00080.1.am.mk, Zpz_sc04168.1.g00030.1.am.mk, Zpz_sc01309.1.g00130.1.sm.mk,
Zpz_sc04729.1.g00020.1.am.mk, Zpz_sc00445.1.g00240.1.sm.mkhc, Zpz_sc03129.1.g00030.1.am.mk, Zpz_sc04393.1.g00030.1.am.mk, Zpz_sc01221.1.g00100.1.sm.mkhc, Zpz_sc03396.1.g00030.1.am.mk, Zpz_sc00301.1.g00050.1.am.mk, Zpz_sc00381.1.g00220.1.sm.mkhc, Zpz_sc02932.1.g00140.1.sm.mkhc, Zpz_sc00287.1.g00200.1.sm.mkhc, Zpz_sc02356.1.g00070.1.am.mk, Zpz_sc01047.1.g00070.1.am.mkhc, Zpz_sc00999.1.g00310.1.am.mk, Zpz_sc01602.1.g00220.1.am.mk, Zpz_sc00027.1.g00160.1.sm.mkhc, Zpz_sc05699.1.g00010.1.sm.mk, Zpz_sc00012.1.g00180.1.sm.mkhc, Zpz_sc02317.1.g00030.1.sm.mk, Zpz_sc00811.1.g00350.1.sm.mkhc, Zpz_sc04567.1.g00030.1.am.mk, Zpz_sc00187.1.g00510.1.am.mk, Zpz_sc01049.1.g00010.1.sm.mk, Zpz_sc00365.1.g00050.1.sm.mkhc, Zpz_sc01889.1.g00020.1.sm.mk, Zpz_sc01668.1.g00130.1.sm.mk,
Zpz_sc04079.1.g00020.1.am.mk, Zpz_sc01309.1.g00100.1.am.mk, Zpz_sc07128.1.g00010.1.am.mk, Zpz_sc03913.1.g00010.1.sm.mk, Zpz_sc00688.1.g00110.1.sm.mkhc, Zpz_sc00127.1.g00290.1.sm.mkhc, Zpz_sc00695.1.g00220.1.sm.mkhc, Zpz_sc02994.1.g00050.1.sm.mk, Zpz_sc01217.1.g00080.1.sm.mkhc, Zpz_sc01841.1.g00040.1.sm.mkhc, Zpz_sc01976.1.g00020.1.am.mkhc, Zpz_sc01189.1.g00220.1.am.mk, Zpz_sc00991.1.g00140.1.sm.mkhc, Zpz_sc01145.1.g00220.1.sm.mkhc, Zpz_sc01326.1.g00040.1.sm.mkhc, Zpz_sc01305.1.g00140.1.sm.mk, Zpz_sc05824.1.g00020.1.am.mk, Zpz_sc03766.1.g00010.1.sm.mk, Zpz_sc01207.1.g00170.1.am.mk, Zpz_sc00234.1.g00450.1.sm.mk, Zpz_sc01281.1.g00120.1.sm.mk, Zpz_sc00665.1.g00190.1.sm.mk, Zpz_sc00196.1.g00430.1.sm.mk, Zpz_sc01485.1.g00090.1.sm.mk, Zpz_sc00680.1.g00100.1.am.mk,
Zpz_sc05055.1.g00020.1.sm.mkhc, Zpz_sc00189.1.g00070.1.sm.mk, Zpz_sc02682.1.g00010.1.sm.mk, Zpz_sc00040.1.g00200.1.sm.mkhc, Zpz_sc01029.1.g00160.1.am.mk, Zpz_sc00482.1.g00080.1.sm.mkhc, Zpz_sc01390.1.g00050.1.am.mk, Zpz_sc02902.1.g00020.1.am.mk, Zpz_sc00580.1.g00300.1.sm.mkhc, Zpz_sc02997.1.g00050.1.sm.mkhc, Zpz_sc00388.1.g00170.1.sm.mk, Zpz_sc06437.1.g00010.1.sm.mk, Zpz_sc01605.1.g00060.1.sm.mkhc, Zpz_sc01304.1.g00120.1.sm.mk, Zpz_sc05634.1.g00010.1.am.mkhc, Zpz_sc00001.1.g03050.1.am.mk, Zpz_sc00172.1.g00160.1.sm.mk, Zpz_sc02131.1.g00070.1.am.mkhc, Zpz_sc01036.1.g00010.1.sm.mk, Zpz_sc02219.1.g00030.1.sm.mkhc, Zpz_sc00460.1.g00140.1.sm.mkhc, Zpz_sc00447.1.g00030.1.sm.mk, Zpz_sc01957.1.g00050.1.sm.mk, Zpz_sc03142.1.g00030.1.am.mk, Zpz_sc00635.1.g00050.1.am.mk,
Zpz_sc03270.1.g00030.1.sm.mk, Zpz_sc00041.1.g00090.1.sm.mk, Zpz_sc00433.1.g00030.1.sm.mkhc, Zpz_sc00126.1.g00120.1.sm.mk, Zpz_sc00004.1.g01250.1.am.mk, Zpz_sc00172.1.g00510.1.am.mk, Zpz_sc00952.1.g00130.1.am.mk, Zpz_sc06035.1.g00020.1.am.mk, Zpz_sc00817.1.g00160.1.sm.mk, Zpz_sc01877.1.g00030.1.sm.mkhc, Zpz_sc01736.1.g00150.1.sm.mkhc, Zpz_sc00403.1.g00220.1.sm.mkhc, Zpz_sc00148.1.g00520.1.sm.mkhc, Zpz_sc00992.1.g00010.1.am.mk, Zpz_sc00746.1.g00070.1.sm.mkhc, Zpz_sc00385.1.g00320.1.am.mk, Zpz_sc00104.1.g00040.1.am.mk, Zpz_sc00831.1.g00170.1.sm.mk, Zpz_sc01138.1.g00010.1.sm.mkhc, Zpz_sc00998.1.g00210.1.am.mk, Zpz_sc02299.1.g00060.1.am.mk, Zpz_sc00569.1.g00200.1.sm.mkhc, Zpz_sc02858.1.g00010.1.sm.mk, Zpz_sc02937.1.g00080.1.sm.mk, Zpz_sc07664.1.g00010.1.am.mk,
Zpz_sc03344.1.g00040.1.sm.mk, Zpz_sc05663.1.g00020.1.sm.mk, Zpz_sc04120.1.g00040.1.sm.mk, Zpz_sc01844.1.g00030.1.am.mk, Zpz_sc00074.1.g00690.1.sm.mk, Zpz_sc04492.1.g00020.1.am.mk, Zpz_sc00307.1.g00200.1.am.mk, Zpz_sc01828.1.g00080.1.am.mk, Zpz_sc08419.1.g00010.1.am.mk, Zpz_sc05237.1.g00010.1.sm.mkhc, Zpz_sc03220.1.g00040.1.am.mk, Zpz_sc01218.1.g00230.1.sm.mk, Zpz_sc02310.1.g00030.1.am.mk, Zpz_sc03811.1.g00010.1.am.mk, Zpz_sc01331.1.g00200.1.sm.mkhc, Zpz_sc00854.1.g00080.1.am.mkhc, Zpz_sc00169.1.g00020.1.am.mkhc, Zpz_sc01468.1.g00020.1.am.mk, Zpz_sc00547.1.g00090.1.sm.mkhc, Zpz_sc06276.1.g00010.1.am.mk, Zpz_sc00482.1.g00070.1.sm.mk, Zpz_sc00407.1.g00270.1.am.mkhc, Zpz_sc01249.1.g00160.1.am.mk, Zpz_sc00024.1.g00430.1.sm.mk, Zpz_sc01148.1.g00150.1.sm.mkhc

Regulon: Zpz_sc02755.1.g00070.1.am.mk targets
